# Cell wall organisation > hemicellulose > heteromannan > biosynthesis > galactoglucomannan galactosyltransferase (MUCI10)

Organism: Gossypium hirsutum
Source: MapMan bin assignment (PLAZA 5.0)

Genes assigned to this bin (6):
- Gohir.D03G029800
- Gohir.D11G209600
- Gohir.A12G077700
- Gohir.D12G075900
- Gohir.A11G213800
- Gohir.A02G150500

Identifier: 21.2.3.1.3
Parent bin: Cell wall organisation > hemicellulose > heteromannan > biosynthesis
